L-lysine biosynthesis via DAP pathway in Pseudidiomarina salinarum

Class: Amino-acid biosynthesis. Proteins placed by automatic annotation (unreviewed entries).

Sub-pathway: (S)-tetrahydrodipicolinate from L-aspartate
Step 1 of 4: aspartate kinase (EC 2.7.2.4); homoserine dehydrogenase (EC 1.1.1.3). Genes: IDSA_09225 (A0A094IXZ6)
  L-aspartate + ATP = 4-phospho-L-aspartate + ADP [RHEA:23776]
  L-homoserine + NAD(+) = L-aspartate 4-semialdehyde + NADH + H(+) [RHEA:15757]
  L-homoserine + NADP(+) = L-aspartate 4-semialdehyde + NADPH + H(+) [RHEA:15761]
Step 2 of 4: aspartate-semialdehyde dehydrogenase (EC 1.2.1.11). Genes: asd (IDSA_01785, A0A094JFY5)
  L-aspartate 4-semialdehyde + phosphate + NADP(+) = 4-phospho-L-aspartate + NADPH + H(+) [RHEA:24284]
Step 3 of 4: 4-hydroxy-tetrahydrodipicolinate synthase (EC 4.3.3.7). Genes: dapA (IDSA_04965, A0A094JHJ7)
  L-aspartate 4-semialdehyde + pyruvate = (2S,4S)-4-hydroxy-2,3,4,5-tetrahydrodipicolinate + H2O + H(+) [RHEA:34171]
Step 4 of 4: 4-hydroxy-tetrahydrodipicolinate reductase (EC 1.17.1.8). Genes: dapB (IDSA_02065, A0A094IWM7)
  (S)-2,3,4,5-tetrahydrodipicolinate + NADP(+) + H2O = (2S,4S)-4-hydroxy-2,3,4,5-tetrahydrodipicolinate + NADPH + H(+) [RHEA:35331]
  (S)-2,3,4,5-tetrahydrodipicolinate + NAD(+) + H2O = (2S,4S)-4-hydroxy-2,3,4,5-tetrahydrodipicolinate + NADH + H(+) [RHEA:35323]

Sub-pathway: LL-2,6-diaminopimelate from (S)-tetrahydrodipicolinate (succinylase route)
Step 1 of 3: 2,3,4,5-tetrahydropyridine-2,6-dicarboxylate N-succinyltransferase (EC 2.3.1.117). Genes: dapD (IDSA_03150, A0A094JGL8)
  (S)-2,3,4,5-tetrahydrodipicolinate + succinyl-CoA + H2O = (S)-2-succinylamino-6-oxoheptanedioate + CoA [RHEA:17325]
Step 3 of 3: succinyl-diaminopimelate desuccinylase (EC 3.5.1.18). Genes: dapE (IDSA_04940, A0A094LAW8)
  N-succinyl-(2S,6S)-2,6-diaminopimelate + H2O = (2S,6S)-2,6-diaminopimelate + succinate [RHEA:22608]

Sub-pathway: DL-2,6-diaminopimelate from LL-2,6-diaminopimelate
Step 1 of 1: diaminopimelate epimerase (EC 5.1.1.7). Genes: dapF (IDSA_09620, A0A094ISU4)
  (2S,6S)-2,6-diaminopimelate = meso-2,6-diaminopimelate [RHEA:15393]

Sub-pathway: L-lysine from DL-2,6-diaminopimelate
Step 1 of 1: diaminopimelate decarboxylase (EC 4.1.1.20). Genes: lysA (IDSA_09625, A0A094JDY9)
  meso-2,6-diaminopimelate + H(+) = L-lysine + CO2 [RHEA:15101]
